# Protein homeostasis > ubiquitin-proteasome system > membrane-associated protein degradation > CDC48-NPL4-UFD1 chaperone complex > component NPL4

Organism: Musa acuminata
Source: MapMan bin assignment (PLAZA 5.0)

Genes assigned to this bin (2):
- Ma02_g04370
- Ma11_g12230

Identifier: 19.2.4.1.3
Parent bin: Protein homeostasis > ubiquitin-proteasome system > membrane-associated protein degradation > CDC48-NPL4-UFD1 chaperone complex
